Pathway: Phenylalanine, tyrosine and tryptophan biosynthesis - Lachnoclostridium sp. YL32
KEGG pathway lacy00400
Organism: Lachnoclostridium sp. YL32 (Prokaryotes > Bacteria > Clostridia > Lachnoclostridium)
Derived from the reference map by orthology, which does not show that the pathway is active here.
Class: Metabolism > Amino acid metabolism

Tryptophan biosynthesis, chorismate => tryptophan (module M00023, complete in this genome)
Step 1: Chorismate => Anthranilate. Chorismate + Ammonia <=> Anthranilate + Pyruvate + H2O (R00985, EC 4.1.3.27). Catalysed by anthranilate synthase component I: A4V08_14710; anthranilate synthase component II: A4V08_14705. Alternatively: Chorismate + L-Glutamine <=> Anthranilate + Pyruvate + L-Glutamate (R00986, EC 4.1.3.27). Catalysed by anthranilate synthase component I: A4V08_14710; anthranilate synthase component II: A4V08_14705.
Step 2: Anthranilate <=> N-(5-Phospho-D-ribosyl)anthranilate. N-(5-Phospho-D-ribosyl)anthranilate + Diphosphate <=> Anthranilate + 5-Phospho-alpha-D-ribose 1-diphosphate (R01073, EC 2.4.2.18). Catalysed by anthranilate phosphoribosyltransferase: A4V08_14700.
Step 3: N-(5-Phospho-D-ribosyl)anthranilate <=> 1-(2-Carboxyphenylamino)-1-deoxy-D-ribulose 5-phosphate (R03509, EC 5.3.1.24). Catalysed by phosphoribosylanthranilate isomerase: A4V08_14690.
Step 4: 1-(2-Carboxyphenylamino)-1-deoxy-D-ribulose 5-phosphate <=> Indoleglycerol phosphate. 1-(2-Carboxyphenylamino)-1-deoxy-D-ribulose 5-phosphate <=> Indoleglycerol phosphate + CO2 + H2O (R03508, EC 4.1.1.48). Catalysed by indole-3-glycerol phosphate synthase: A4V08_14695.
Step 5: Indoleglycerol phosphate <=> L-Tryptophan. L-Serine + Indoleglycerol phosphate <=> L-Tryptophan + D-Glyceraldehyde 3-phosphate + H2O (R02722, EC 4.2.1.20). Catalysed by tryptophan synthase alpha chain: A4V08_14680; tryptophan synthase beta chain: A4V08_14685.

Shikimate pathway, phosphoenolpyruvate + erythrose-4P => chorismate (module M00022, partly present)
Step 1: Phosphoenolpyruvate + D-Erythrose 4-phosphate => 2-Dehydro-3-deoxy-D-arabino-heptonate 7-phosphate. Phosphoenolpyruvate + D-Erythrose 4-phosphate + H2O <=> 2-Dehydro-3-deoxy-D-arabino-heptonate 7-phosphate + Orthophosphate (R01826, EC 2.5.1.54). Catalysed by 3-deoxy-7-phosphoheptulonate synthase: A4V08_08760; 3-deoxy-7-phosphoheptulonate synthase: A4V08_04805.
Step 2: 2-Dehydro-3-deoxy-D-arabino-heptonate 7-phosphate => 3-Dehydroquinate. 2-Dehydro-3-deoxy-D-arabino-heptonate 7-phosphate <=> 3-Dehydroquinate + Orthophosphate (R03083, EC 4.2.3.4). Catalysed by 3-dehydroquinate synthase: A4V08_00680.
Step 3: 3-Dehydroquinate <=> 3-Dehydroshikimate. 3-Dehydroquinate <=> 3-Dehydroshikimate + H2O (R03084, EC 4.2.1.10). Catalysed by 3-dehydroquinate dehydratase I: A4V08_33155.
Step 4: 3-Dehydroshikimate <=> Shikimate. Reaction R02413. No gene is listed for this step.
Step 5: Shikimate => Shikimate 3-phosphate. ATP + Shikimate <=> ADP + Shikimate 3-phosphate (R02412, EC 2.7.1.71). Catalysed by shikimate kinase: A4V08_12130.
Step 6: Shikimate 3-phosphate <=> 5-O-(1-Carboxyvinyl)-3-phosphoshikimate. Phosphoenolpyruvate + Shikimate 3-phosphate <=> Orthophosphate + 5-O-(1-Carboxyvinyl)-3-phosphoshikimate (R03460, EC 2.5.1.19). Catalysed by 3-phosphoshikimate 1-carboxyvinyltransferase: A4V08_04815.
Step 7: 5-O-(1-Carboxyvinyl)-3-phosphoshikimate => Chorismate. 5-O-(1-Carboxyvinyl)-3-phosphoshikimate <=> Chorismate + Orthophosphate (R01714, EC 4.2.3.5). Catalysed by chorismate synthase: A4V08_18990.

Phenylalanine biosynthesis, chorismate => phenylpyruvate => phenylalanine (module M00024, partly present)
Step 1: Chorismate <=> Prephenate (R01715, EC 5.4.99.5). Catalysed by chorismate mutase: A4V08_22315; chorismate mutase / prephenate dehydratase: A4V08_19305.
Step 2: Prephenate => Phenylpyruvate. Prephenate <=> Phenylpyruvate + H2O + CO2 (R01373, EC 4.2.1.51). Catalysed by chorismate mutase / prephenate dehydratase: A4V08_19305.
Step 3: Phenylpyruvate <=> L-Phenylalanine. L-Phenylalanine + 2-Oxoglutarate <=> Phenylpyruvate + L-Glutamate (R00694, EC 2.6.1.1, 2.6.1.9). Catalysed by histidinol-phosphate aminotransferase: A4V08_33320; aspartate aminotransferase: A4V08_33315.

Tyrosine biosynthesis, chorismate => HPP => tyrosine (module M00025, partly present)
Step 1: Chorismate <=> Prephenate. Reaction R01715 (A4V08_22315, A4V08_19305), as in step 1 of module M00024.
Step 2: Prephenate <=> 3-(4-Hydroxyphenyl)pyruvate. Prephenate + NAD+ <=> 3-(4-Hydroxyphenyl)pyruvate + CO2 + NADH + H+ (R01728, EC 1.3.1.12). Catalysed by prephenate dehydrogenase: A4V08_04810.
Step 3: 3-(4-Hydroxyphenyl)pyruvate <=> L-Tyrosine. L-Tyrosine + 2-Oxoglutarate <=> 3-(4-Hydroxyphenyl)pyruvate + L-Glutamate (R00734, EC 2.6.1.1, 2.6.1.9). Catalysed by histidinol-phosphate aminotransferase: A4V08_33320; aspartate aminotransferase: A4V08_33315.

Further reactions
L-Arogenate => L-Phenylalanine. L-Arogenate <=> L-Phenylalanine + H2O + CO2 (R00691, EC 4.2.1.51). Catalysed by chorismate mutase / prephenate dehydratase: A4V08_19305.
Indoleglycerol phosphate <=> Indole. Indoleglycerol phosphate <=> Indole + D-Glyceraldehyde 3-phosphate (R02340, EC 4.2.1.20). Catalysed by tryptophan synthase alpha chain: A4V08_14680; tryptophan synthase beta chain: A4V08_14685.
Indole => L-Tryptophan. L-Serine + Indole <=> L-Tryptophan + H2O (R00674, EC 4.2.1.20). Catalysed by tryptophan synthase alpha chain: A4V08_14680; tryptophan synthase beta chain: A4V08_14685.

Modules complete in this genome
Tryptophan biosynthesis, chorismate => tryptophan (M00023)
